Organism: Vanilla planifolia
Source: MapMan bin assignment (PLAZA 5.0)

Genes assigned to this bin (1):
- HPP92_001911

MapMan bin: Protein homeostasis > ubiquitin-proteasome system > 26S proteasome > 20S core particle > beta-type components > component beta type-4
Identifier: 19.2.5.1.2.4
Parent bin: Protein homeostasis > ubiquitin-proteasome system > 26S proteasome > 20S core particle > beta-type components
